Organism: Oryza alta
Source: MapMan bin assignment (PLAZA 5.0)

Genes assigned to this bin (7):
GWHGAZTO007164, GWHGAZTO007165, GWHGAZTO007170, GWHGAZTO032404, GWHGAZTO059475, GWHGAZTO059479, GWHGAZTO081460

MapMan bin: Cell cycle organisation > mitosis and meiosis > chromosome segregation > kinetochore proteins > NDC80 outer kinetochore complex > component SPC25
Identifier: 13.3.2.3.2.3
Parent bin: Cell cycle organisation > mitosis and meiosis > chromosome segregation > kinetochore proteins > NDC80 outer kinetochore complex
